AGORA2 Achromobacter xylosoxidans ERR2221247, a genome-scale metabolic model of Achromobacter xylosoxidans ERR2221247: subsystems with one or two reactions

1. Salicylate hydroxylase (EC 1.14.13.1)
   1-Hydroxy-2-naphthoate + 2 H+ + NADH + O2 → 1,2-Naphthalenediol + CO2 + H2O + NAD+  (cytosol)
   Genes: ERR2221247.contigs.RAST.CDS.4819 or ERR2221247.contigs.RAST.CDS.4124
2. salicylate,NADH:oxygen oxidoreductase (1-hydroxylating, decarboxylating), EC 1.14.13.1
   H+ + NADH + O2 + Salicylic acid, o-Hydroxybenzoic acid → Catechol + CO2 + H2O + NAD+  (cytosol)
   Genes: ERR2221247.contigs.RAST.CDS.4819 or ERR2221247.contigs.RAST.CDS.4124
Subsystem: Polycyclic aromatic hydrocarbon degradation

1. 3-Hydroxypropionyl-CoA hydro-lyase
   3-hydroxypropanoyl-CoA(4-) ⇌ H2O + acryloyl-CoA(4-)  (cytosol)
   Genes: ERR2221247.contigs.RAST.CDS.5875 or ERR2221247.contigs.RAST.CDS.1078 or ERR2221247.contigs.RAST.CDS.4803 or ERR2221247.contigs.RAST.CDS.5471 or ERR2221247.contigs.RAST.CDS.1712 or ERR2221247.contigs.RAST.CDS.480 or ERR2221247.contigs.RAST.CDS.479 or ERR2221247.contigs.RAST.CDS.3894 or ERR2221247.contigs.RAST.CDS.1473 or ERR2221247.contigs.RAST.CDS.4321 or ERR2221247.contigs.RAST.CDS.3039 or ERR2221247.contigs.RAST.CDS.119 or ERR2221247.contigs.RAST.CDS.1713 or ERR2221247.contigs.RAST.CDS.495 or ERR2221247.contigs.RAST.CDS.3024 or ERR2221247.contigs.RAST.CDS.4216 or ERR2221247.contigs.RAST.CDS.3909 or ERR2221247.contigs.RAST.CDS.3911
Subsystem: Carbon fixation pathways in prokaryotes

1. 4-Nitrophenyl phosphate phosphohydrolase, EC 3.1.3.1, 3.1.3.2, 3.1.3.41
   4-nitrophenyl phosphate(2-) + H2O → H+ + phosphate + 4-Hydroxynitrobenzene, p-Nitrophenol  (cytosol)
   Genes: ERR2221247.contigs.RAST.CDS.641
2. Acylamide aminohydrolase, EC 3.5.1.4
   Benzamide + H2O → benzoate + Ammonium  (cytosol)
   Genes: ERR2221247.contigs.RAST.CDS.4685 or ERR2221247.contigs.RAST.CDS.3599
Subsystem: Aminobenzoate degradation

1. 2 aminoethylphosphonate pyruvate transaminase, EC 2.6.1.37
   (2-Aminoethyl)phosphonate + Pyruvate → L-alanine + Phosphonoacetaldehyde  (cytosol)
   Genes: ERR2221247.contigs.RAST.CDS.3046
Subsystem: Phosphonate and phosphinate metabolism

1. Benzamide diffusion extracellular to periplasm
   Benzamide [extracellular space] ⇌ Benzamide [periplasm]
Subsystem: Transport, extracellular

1. Glucose-1-Phosphate Thymidylyltransferase, EC 2.7.7.24
   dTTP + D-Glucose 1-phosphate + H+ → dTDP-glucose(2-) + Diphosphate  (cytosol)
   Genes: ERR2221247.contigs.RAST.CDS.3359
2. DTDPglucose 4, 6-Dehydratase, EC 4.2.1.46
   dTDP-glucose(2-) → dTDP-4-dehydro-6-deoxy-alpha-D-glucose(2-) + H2O  (cytosol)
   Genes: ERR2221247.contigs.RAST.CDS.3342
Subsystem: Nucleotide sugar metabolism

1. glutamyl-tRNA reductase, EC 1.2.1.70
   L-Glutamyl-tRNA(Glu) + H+ + NADPH → L-Glutamate 1-semialdehyde + NADP+ + tRNA (Glu)  (cytosol)
   Genes: ERR2221247.contigs.RAST.CDS.3628
2. Glutamyl-tRNA synthetase, EC 6.1.1.17
   ATP + L-glutamate + tRNA (Glu) → AMP + L-Glutamyl-tRNA(Glu) + Diphosphate  (cytosol)
   Genes: ERR2221247.contigs.RAST.CDS.1270
Subsystem: tRNA Charging

1. GTP Cyclohydrolase I, EC 3.5.4.16
   GTP + H2O → 7,8-dihydroneopterin 3-triphosphate(4-) + Formate + H+  (cytosol)
   Genes: ERR2221247.contigs.RAST.CDS.4610 or ERR2221247.contigs.RAST.CDS.5527
2. Tetrahydrobiopterin-4A-Carbinolamine Dehydratase
   4a-hydroxytetrahydrobiopterin → 6,7-dihydrobiopterin + H2O  (cytosol)
   Genes: ERR2221247.contigs.RAST.CDS.3062
Subsystem: Tetrahydrobiopterin metabolism

1. Carboxylic Acid Dissociation, EC 4.2.1.1
   CO2 + H2O ⇌ H+ + Bicarbonate  (cytosol)
   Genes: ERR2221247.contigs.RAST.CDS.3660 or ERR2221247.contigs.RAST.CDS.4556
Subsystem: Miscellaneous

1. H+/K+ Gastric/Non-Gastric P-ATPase And ABC ATPase, periplasmatic, EC 3.6.3.10, 3.6.3.12
   ATP [cytosol] + H2O [cytosol] + potassium [periplasm] → ADP [cytosol] + H+ [periplasm] + potassium [cytosol] + phosphate [cytosol]
2. NAD(P) transhydrogenase, periplasmatic, EC 1.6.1.1
   2 H+ [periplasm] + NADH [cytosol] + NADP+ [cytosol] → 2 H+ [cytosol] + NAD+ [cytosol] + NADPH [cytosol]
Subsystem: Drug metabolism

1. isochorismatase, EC 3.3.2.1
   H2O + Isochorismate → 2,3-Dihydro-2,3-dihydroxybenzoate + Pyruvate  (cytosol)
   Genes: ERR2221247.contigs.RAST.CDS.4668 or ERR2221247.contigs.RAST.CDS.2929 or ERR2221247.contigs.RAST.CDS.6176 or ERR2221247.contigs.RAST.CDS.109
Subsystem: Biosynthesis of siderophore group nonribosomal peptides

1. phosphonoacetaldehyde hydrolase, EC 3.11.1.1
   H2O + Phosphonoacetaldehyde → Acetaldehyde + phosphate  (cytosol)
   Genes: ERR2221247.contigs.RAST.CDS.5517
Subsystem: Aminophosphonate metabolism

1. Inorganic Diphosphatase, EC 3.6.1.1
   H2O + Diphosphate → H+ + 2 phosphate  (cytosol)
   Genes: ERR2221247.contigs.RAST.CDS.5575
Subsystem: Oxidative phosphorylation

1. Selenophosphate Synthase, EC 2.7.9.3
   ATP + H2O + Selenide → AMP + phosphate + Selenophosphate  (cytosol)
   Genes: ERR2221247.contigs.RAST.CDS.1783
Subsystem: Selenoamino acid metabolism